Organism: Malus domestica
Source: MapMan bin assignment (PLAZA 5.0)

Genes assigned to this bin (27):
MD00G1109900, MD02G1036300, MD02G1212600, MD03G1023600, MD03G1029500, MD05G1145700, MD05G1164900, MD05G1211600, MD05G1241000, MD05G1276300, MD07G1108800, MD09G1025200, MD09G1026700, MD09G1043200, MD10G1145100, MD10G1154200, MD10G1219300, MD10G1339900, MD11G1028700, MD11G1032900, MD11G1119700, MD11G1159800, MD12G1021500, MD14G1018600, MD15G1176500,
MD17G1026400, MD17G1044700

MapMan bin: Protein modification > phosphorylation > AGC protein kinase superfamily > protein kinase (AGC-VIII)
Identifier: 18.4.6.5
Parent bin: Protein modification > phosphorylation > AGC protein kinase superfamily
